Target: Noxo1
Organism: Mus musculus (translated from human by orthology)
Evidence: text mining, prediction, high-throughput screens or automatic expansion of pathway diagrams; not curated as such by hand
Identifier: Q8VCM2
Protein name: NADPH oxidase organizer 1

Text-mined or predicted regulation:
- Transcription factors without a cited paper, each regulates transcription of Noxo1: Egr1, Mitf, Sox2, Tfap2c [PAZAR, DoRothEA confidence D]; Mbd2, Sox9 [ReMap, DoRothEA confidence D]; Nr3c1 [ENCODE-proximal]